A KEGG organism pathway
Organism: Gordonia alkanivorans (Prokaryotes > Bacteria > Actinomycetota > Gordonia)
Derived from the reference map by orthology, which does not show that the pathway is active here.

## Reaction sequence 1
(1) L-Aspartate => Iminoaspartate. L-Aspartate + Oxygen <=> Iminoaspartate + Hydrogen peroxide (R00481, EC 1.4.3.16). Catalysed by L-aspartate oxidase: nadB (C5O27_05795).
(2) Iminoaspartate => Quinolinate. Quinolinate + 2 H2O + Orthophosphate <=> Iminoaspartate + Glycerone phosphate (R04292, EC 2.5.1.72). Catalysed by quinolinate synthase: C5O27_12725.
(3) Quinolinate => Nicotinate D-ribonucleotide. Nicotinate D-ribonucleotide + Diphosphate + CO2 <=> Quinolinate + 5-Phospho-alpha-D-ribose 1-diphosphate (R03348, EC 2.4.2.19). Catalysed by nicotinate-nucleotide pyrophosphorylase (carboxylating): C5O27_12730.
(4) Nicotinate D-ribonucleotide <=> Deamino-NAD+. ATP + Nicotinate D-ribonucleotide <=> Diphosphate + Deamino-NAD+ (R03005, EC 2.7.7.18). Catalysed by nicotinate-nucleotide adenylyltransferase: C5O27_11540.
(5) Deamino-NAD+ => NAD+. ATP + Deamino-NAD+ + Ammonia <=> AMP + Diphosphate + NAD+ (R00189, EC 6.3.1.5). Catalysed by NAD+ synthase: C5O27_08435. Alternatively: ATP + Deamino-NAD+ + L-Glutamine + H2O <=> AMP + Diphosphate + NAD+ + L-Glutamate (R00257, EC 6.3.5.1). Catalysed by NAD+ synthase (glutamine-hydrolysing): C5O27_08430.

## Further reactions
Maleamate => Maleic acid. Maleic acid + Ammonia <=> Maleamate + H2O (R03540, EC 3.5.1.107). Catalysed by maleamate amidohydrolase: C5O27_04045.
Maleic acid <=> Fumarate (R01087, EC 5.2.1.1). Catalysed by maleate isomerase: C5O27_07610.
Succinate semialdehyde => Succinate. Succinate semialdehyde + NAD+ + H2O <=> Succinate + NADH + H+ (R00713, EC 1.2.1.16). Catalysed by succinate-semialdehyde dehydrogenase / glutarate-semialdehyde dehydrogenase: C5O27_07695, C5O27_16510, C5O27_00085, C5O27_04000.
Succinate semialdehyde => Succinate. Succinate semialdehyde + NADP+ + H2O <=> Succinate + NADPH + H+ (R00714, EC 1.2.1.16, 1.2.1.79). Catalysed by succinate-semialdehyde dehydrogenase / glutarate-semialdehyde dehydrogenase: C5O27_07695, C5O27_16510, C5O27_00085, C5O27_04000.
Nicotinate D-ribonucleotide <=> Nicotinate. Nicotinate D-ribonucleotide + Diphosphate + ADP + Orthophosphate <=> Nicotinate + 5-Phospho-alpha-D-ribose 1-diphosphate + ATP + H2O + H+ (R01724, EC 6.3.4.21). Catalysed by nicotinate phosphoribosyltransferase: C5O27_18200.
Nicotinate D-ribonucleotide => Nicotinate D-ribonucleoside. Nicotinate D-ribonucleotide + H2O <=> Nicotinate D-ribonucleoside + Orthophosphate (R03346, EC 3.1.3.5). Catalysed by 5'-nucleotidase: C5O27_18825; 5'/3'-nucleotidase: C5O27_07080.
Nicotinate D-ribonucleoside <=> Nicotinate. Nicotinate D-ribonucleoside + Orthophosphate <=> Nicotinate + alpha-D-Ribose 1-phosphate + H+ (R02295, EC 2.4.2.1). Catalysed by purine-nucleoside phosphorylase: C5O27_19020.
Deamino-NAD+ => Nicotinate D-ribonucleotide. Deamino-NAD+ + H2O <=> AMP + Nicotinate D-ribonucleotide (R03004, EC 3.6.1.22, 3.6.1.9). Catalysed by NAD+ diphosphatase: C5O27_10015; nucleoside triphosphate diphosphatase: C5O27_20055.
Nicotinamide => Nicotinate. Nicotinamide + H2O <=> Nicotinate + Ammonia (R01268, EC 3.5.1.19). Catalysed by nicotinamidase/pyrazinamidase: C5O27_18205.
NAD+ => Nicotinamide D-ribonucleotide. NAD+ + H2O <=> AMP + Nicotinamide D-ribonucleotide (R00103, EC 3.6.1.22, 3.6.1.9). Catalysed by NAD+ diphosphatase: C5O27_10015; nucleoside triphosphate diphosphatase: C5O27_20055.
Nicotinamide D-ribonucleotide <=> NAD+. ATP + Nicotinamide D-ribonucleotide <=> Diphosphate + NAD+ (R00137, EC 2.7.7.18). Catalysed by nicotinate-nucleotide adenylyltransferase: C5O27_11540.
NAD+ => NADP+. ATP + NAD+ <=> ADP + NADP+ (R00104, EC 2.7.1.23). Catalysed by NAD+ kinase: C5O27_17250.
NAD+ => Nicotinamide. NAD+ + Histone N6-acetyl-L-lysine + H2O <=> Nicotinamide + Histone-L-lysine + O-Acetyl-ADP-ribose + H+ (R10633, EC 2.3.1.286). Catalysed by NAD-dependent protein deacetylase/lipoamidase: C5O27_18075.
NAD+ => Nicotinamide. NAD+ + Protein N6-acetyl-L-lysine + H2O <=> Nicotinamide + Protein lysine + O-Acetyl-ADP-ribose + H+ (R10634, EC 2.3.1.286). Catalysed by NAD-dependent protein deacetylase/lipoamidase: C5O27_18075.
NAD+ <=> NADP+. NADPH + NAD+ + H+ <=> NADP+ + NADH + H+ (R13176, EC 7.1.1.1). Catalysed by proton-translocating NAD(P)+ transhydrogenase subunit alpha: C5O27_05840, C5O27_05845; proton-translocating NAD(P)+ transhydrogenase subunit beta: C5O27_05850.
Nicotinamide D-ribonucleotide => Nicotinate D-ribonucleotide. Nicotinamide D-ribonucleotide + H2O <=> Nicotinate D-ribonucleotide + Ammonia (R02322, EC 3.5.1.42). Catalysed by nicotinamide-nucleotide amidase: C5O27_15005.
Nicotinamide D-ribonucleotide => Nicotinamide-beta-riboside. Nicotinamide D-ribonucleotide + H2O <=> Nicotinamide-beta-riboside + Orthophosphate (R02323, EC 3.1.3.5). Catalysed by 5'-nucleotidase: C5O27_18825; 5'/3'-nucleotidase: C5O27_07080.
Nicotinamide-beta-riboside <=> Nicotinamide. Nicotinamide-beta-riboside + Orthophosphate <=> Nicotinamide + alpha-D-Ribose 1-phosphate (R02294, EC 2.4.2.1). Catalysed by purine-nucleoside phosphorylase: C5O27_19020.

## Compounds on the reference map, across all species
NAD+; NADP+; Pyruvate; Succinate; L-Aspartate; Glycerone phosphate; Fumarate; Nicotinamide; Propanoate; Succinate semialdehyde; Nicotinate; 4-Aminobutanoate; Nicotinamide D-ribonucleotide; Nicotine; Deamino-NAD+; 2,3-Dimethylmaleate; 6-Hydroxynicotinate; (S)-6-Hydroxynicotine; 2,5-Dihydroxypyridine; Nicotinate D-ribonucleotide; 6-Hydroxypseudooxynicotine; Maleic acid; Maleamate; Methylitaconate; 1-Methylnicotinamide; 2-Methyleneglutarate; (R)-6-Hydroxynicotine; 2,6-Dihydroxypyridine; Nicotinamide-beta-riboside; 2,3,6-Trihydroxypyridine; (2R,3S)-2,3-Dimethylmalate; Quinolinate; 6-Oxo-1,4,5,6-tetrahydronicotinate; Nicotinurate; Iminoaspartate; Nicotinate D-ribonucleoside; N1-Methyl-2-pyridone-5-carboxamide; N1-Methyl-4-pyridone-5-carboxamide; 1-Methylpyrrolinium; 2,6-Dihydroxynicotinate; 2,6-Dihydroxypseudooxynicotine; 4-Methylaminobutyrate; 2,6-Dihydroxy-N-methylmyosmine; Blue pigment; 2-Formylglutarate; (R)-Nicotine; (S)-2-(Hydroxymethyl)glutarate; N-Formylmaleamic acid; 4-Oxo-1-(3-pyridyl)-1-butanone; 3-Succinoylpyridine; 6-Hydroxy-3-succinoylpyridine; Pseudooxynicotine; 3,3'-Bipyridine-2,2',5,5',6,6'-hexol; 5-(N-Methyl-4,5-dihydro-1H-pyrrol-2-yl)pyridin-2-ol; N-Methylmyosmine

Name of this pathway: Nicotinate and nicotinamide metabolism - Gordonia alkanivorans
KEGG pathway gav00760
Class: Metabolism > Metabolism of cofactors and vitamins

## Modules complete in this genome
NAD biosynthesis, aspartate => quinolinate => NAD (M00115)

## Related pathways
Citrate cycle (TCA cycle); Alanine, aspartate and glutamate metabolism; Tryptophan metabolism; Pyruvate metabolism; C5-Branched dibasic acid metabolism
